A KEGG organism pathway
Organism: Pseudomonas imrae (Prokaryotes > Bacteria > other Gammaproteobacteria > Pseudomonas)
Derived from the reference map by orthology, which does not show that the pathway is active here.
Only part of this genome's gene assignments is listed here.

Reaction sequence 1 (genes listed for only part of it)
Step 1: L-Glutamate => L-Glutamyl-tRNA(Glu). tRNA(Glu) + L-Glutamate + ATP <=> L-Glutamyl-tRNA(Glu) + Diphosphate + AMP (R05578, EC 6.1.1.17). Catalysed by glutamyl-tRNA synthetase: gltX (OQ460_16615).
Step 2: L-Glutamyl-tRNA(Glu) => (S)-4-Amino-5-oxopentanoate. L-Glutamyl-tRNA(Glu) + NADPH + H+ <=> (S)-4-Amino-5-oxopentanoate + tRNA(Glu) + NADP+ (R04109, EC 1.2.1.70). Catalysed by glutamyl-tRNA reductase: hemA (OQ460_05345).
Step 3: (S)-4-Amino-5-oxopentanoate => 5-Aminolevulinate. Reaction R02272.
Step 4: 5-Aminolevulinate => Porphobilinogen. 2 5-Aminolevulinate <=> Porphobilinogen + 2 H2O (R00036, EC 4.2.1.24). Catalysed by porphobilinogen synthase: hemB (OQ460_15705), hemB (OQ460_24640).
Step 5: Porphobilinogen => Hydroxymethylbilane. 4 Porphobilinogen + H2O <=> Hydroxymethylbilane + 4 Ammonia (R00084, EC 2.5.1.61). Catalysed by hydroxymethylbilane synthase: hemC (OQ460_24720).
Step 6: Hydroxymethylbilane => Uroporphyrinogen III. Reaction R03165.
Step 7: Uroporphyrinogen III => Coproporphyrinogen III. Uroporphyrinogen III <=> Coproporphyrinogen III + 4 CO2 (R03197, EC 4.1.1.37). Catalysed by uroporphyrinogen decarboxylase: hemE (OQ460_02935).
Step 8: Coproporphyrinogen III => Protoporphyrinogen IX. Coproporphyrinogen III + Oxygen <=> Protoporphyrinogen IX + 2 CO2 + 2 H2O (R03220, EC 1.3.3.3). Catalysed by coproporphyrinogen III oxidase: hemF (OQ460_00960). Alternatively: Coproporphyrinogen III + 2 S-Adenosyl-L-methionine <=> Protoporphyrinogen IX + 2 CO2 + 2 L-Methionine + 2 5'-Deoxyadenosine (R06895, EC 1.3.98.3). Catalysed by oxygen-independent coproporphyrinogen III oxidase: hemN (OQ460_08450).
Step 9: Protoporphyrinogen IX => Protoporphyrin. Protoporphyrinogen IX + 3 Acceptor <=> Protoporphyrin + 3 Reduced acceptor (R12605, EC 1.3.99.-). Catalysed by protoporphyrinogen IX oxidase: hemJ (OQ460_22865).
Step 10: Protoporphyrin => Heme. Protoporphyrin + Fe2+ <=> Heme + 2 H+ (R00310, EC 4.98.1.1). Catalysed by protoporphyrin/coproporphyrin ferrochelatase: hemH (OQ460_05410).

Reaction sequence 2 (genes listed for only part of it)
Step 1: Cob(II)yrinate a,c diamide => Adenosyl cobyrinate a,c diamide. 2 ATP + 2 Cob(II)yrinate a,c diamide + [Reduced NADPH---hemoprotein reductase] <=> 2 Triphosphate + 2 Adenosyl cobyrinate a,c diamide + [Oxidized NADPH---hemoprotein reductase] (R12184, EC 2.5.1.17). Catalysed by cob(I)alamin adenosyltransferase: cobO (OQ460_18125).
Step 2: Adenosyl cobyrinate a,c diamide => Adenosyl cobyrinate hexaamide. Reaction R05225.
Step 3: Adenosyl cobyrinate hexaamide => Adenosyl cobinamide. ATP + Adenosyl cobyrinate hexaamide + (R)-1-Aminopropan-2-ol <=> ADP + Orthophosphate + Adenosyl cobinamide (R07302, EC 6.3.1.10). Catalysed by cobalamin biosynthesis protein CobC: cobD (OQ460_18105).
Step 4: Adenosyl cobinamide => Adenosyl cobinamide phosphate. Adenosyl cobinamide + ATP <=> Adenosyl cobinamide phosphate + ADP (R05221, EC 2.7.1.156). Catalysed by adenosylcobinamide kinase / adenosylcobinamide-phosphate guanylyltransferase: cobU (OQ460_18095). Alternatively: Adenosyl cobinamide + GTP <=> Adenosyl cobinamide phosphate + GDP (R06558, EC 2.7.1.156). Catalysed by adenosylcobinamide kinase / adenosylcobinamide-phosphate guanylyltransferase: cobU.
  Alternative to steps 3-4: Adenosyl cobyrinate hexaamide => Adenosyl cobinamide phosphate. Adenosyl cobyrinate hexaamide + D-1-Aminopropan-2-ol O-phosphate + ATP <=> Adenosyl cobinamide phosphate + ADP + Orthophosphate (R06529, EC 6.3.1.10). Catalysed by cobalamin biosynthesis protein CobC: cobD.
Step 5: Adenosyl cobinamide phosphate => Adenosine-GDP-cobinamide. Adenosyl cobinamide phosphate + GTP <=> Adenosine-GDP-cobinamide + Diphosphate (R05222, EC 2.7.7.62). Catalysed by adenosylcobinamide kinase / adenosylcobinamide-phosphate guanylyltransferase: cobU.
Step 6: New starting compound: Dimethylbenzimidazole => N1-(5-Phospho-alpha-D-ribosyl)-5,6-dimethylbenzimidazole. Nicotinate D-ribonucleotide + Dimethylbenzimidazole <=> Nicotinate + N1-(5-Phospho-alpha-D-ribosyl)-5,6-dimethylbenzimidazole + H+ (R04148, EC 2.4.2.21). Catalysed by nicotinate-nucleotide--dimethylbenzimidazole phosphoribosyltransferase: cobT (OQ460_18090).
Step 7: N1-(5-Phospho-alpha-D-ribosyl)-5,6-dimethylbenzimidazole => alpha-Ribazole. N1-(5-Phospho-alpha-D-ribosyl)-5,6-dimethylbenzimidazole + H2O <=> alpha-Ribazole + Orthophosphate (R04594, EC 3.1.3.73). Catalysed by alpha-ribazole phosphatase: cobC (OQ460_18085).
Step 8: Adenosine-GDP-cobinamide + alpha-Ribazole => Cobamide coenzyme. Reaction R05223.

Reaction sequence 3 (genes listed for only part of it)
Step 1: Uroporphyrinogen III => Precorrin 2. 2 S-Adenosyl-L-methionine + Uroporphyrinogen III <=> 2 S-Adenosyl-L-homocysteine + Precorrin 2 (R03194, EC 2.1.1.107). Catalysed by uroporphyrin-III C-methyltransferase / precorrin-2 dehydrogenase / sirohydrochlorin ferrochelatase: cysG (OQ460_14790); uroporphyrin-III C-methyltransferase: cobA (OQ460_08235).
Step 2: Precorrin 2 => Precorrin 3A. Reaction R03948.
Step 3: Precorrin 3A => Precorrin 3B. Precorrin 3A + Oxygen + NADH + H+ <=> Precorrin 3B + NAD+ + H2O (R05217, EC 1.14.13.83). Catalysed by precorrin-3B synthase: cobG (OQ460_03800).
Step 4: Precorrin 3B => Precorrin 4. S-Adenosyl-L-methionine + Precorrin 3B <=> S-Adenosyl-L-homocysteine + Precorrin 4 (R05180, EC 2.1.1.131). Catalysed by cobalt-precorrin 5A hydrolase / cobalt-factor III methyltransferase / precorrin-3B C17-methyltransferase: cobJ (OQ460_03815).
Step 5: Precorrin 4 => Precorrin 5. S-Adenosyl-L-methionine + Precorrin 4 <=> S-Adenosyl-L-homocysteine + Precorrin 5 (R05181, EC 2.1.1.133). Catalysed by precorrin-4/cobalt-precorrin-4 C11-methyltransferase: cobM (OQ460_11645).
Step 6: Precorrin 5 => Precorrin 6X. Precorrin 6X + Acetate + S-Adenosyl-L-homocysteine <=> Precorrin 5 + S-Adenosyl-L-methionine + H2O (R05219, EC 2.1.1.152). Catalysed by precorrin-6A synthase: cobF (OQ460_10385).
Step 7: Precorrin 6X => Precorrin 6Y. Reaction R05150.
Step 8: Precorrin 6Y => Precorrin 8X. 2 S-Adenosyl-L-methionine + Precorrin 6Y <=> 2 S-Adenosyl-L-homocysteine + Precorrin 8X + CO2 (R05149, EC 2.1.1.132). Catalysed by precorrin-6B C5,15-methyltransferase / cobalt-precorrin-6B C5,C15-methyltransferase: cbiE (OQ460_03795).
Step 9: Precorrin 8X => Hydrogenobyrinate. Reaction R05177.
Step 10: Hydrogenobyrinate => Hydrogenobyrinate a,c diamide. Hydrogenobyrinate + 2 L-Glutamine + 2 ATP + 2 H2O <=> Hydrogenobyrinate a,c diamide + 2 Orthophosphate + 2 L-Glutamate + 2 ADP (R05224, EC 6.3.5.9). Catalysed by cobyrinic acid a,c-diamide synthase: OQ460_18120.
Step 11: Hydrogenobyrinate a,c diamide => Cob(II)yrinate a,c diamide. Reaction R05227.

Reaction sequence 4 (genes listed for only part of it)
Step 1: L-Glutamyl-tRNA(Glu) => (S)-4-Amino-5-oxopentanoate. Reaction R04109 (hemA), as in step 2 of reaction sequence 1.
Step 2: (S)-4-Amino-5-oxopentanoate => 5-Aminolevulinate. Reaction R02272.
Step 3: 5-Aminolevulinate => Porphobilinogen. Reaction R00036 (hemB), as in step 4 of reaction sequence 1.
Step 4: Porphobilinogen => Hydroxymethylbilane. Reaction R00084 (hemC), as in step 5 of reaction sequence 1.
Step 5: Hydroxymethylbilane => Uroporphyrinogen III. Reaction R03165.
Step 6: Uroporphyrinogen III => Precorrin 2. Reaction R03194 (cysG, cobA), as in step 1 of reaction sequence 3.
Step 7: Precorrin 2 => Sirohydrochlorin. Precorrin 2 + NAD+ <=> Sirohydrochlorin + NADH + H+ (R03947, EC 1.3.1.76). Catalysed by uroporphyrin-III C-methyltransferase / precorrin-2 dehydrogenase / sirohydrochlorin ferrochelatase: cysG.
Step 8: Sirohydrochlorin => Siroheme. Siroheme + 2 H+ <=> Fe2+ + Sirohydrochlorin (R02864, EC 4.99.1.4). Catalysed by uroporphyrin-III C-methyltransferase / precorrin-2 dehydrogenase / sirohydrochlorin ferrochelatase: cysG.

Further reactions
  Cobalt-factor III => Cobalt-precorrin 4. S-Adenosyl-L-methionine + Cobalt-factor III + Reduced acceptor <=> S-Adenosyl-L-homocysteine + Cobalt-precorrin 4 + Acceptor (R11580, EC 2.1.1.272). Catalysed by cobalt-precorrin 5A hydrolase / cobalt-factor III methyltransferase / precorrin-3B C17-methyltransferase: cobJ.
  Cobalt-precorrin 4 => Cobalt-precorrin 5A. Cobalt-precorrin 4 + S-Adenosyl-L-methionine <=> Cobalt-precorrin 5A + S-Adenosyl-L-homocysteine (R05810, EC 2.1.1.271). Catalysed by precorrin-4/cobalt-precorrin-4 C11-methyltransferase: cobM.
  Cobalt-precorrin 5A => Cobalt-precorrin 5B. Cobalt-precorrin 5A + H2O <=> Cobalt-precorrin 5B + Acetaldehyde (R07772, EC 3.7.1.12). Catalysed by cobalt-precorrin 5A hydrolase: OQ460_11650; cobalt-precorrin 5A hydrolase / cobalt-factor III methyltransferase / precorrin-3B C17-methyltransferase: cobJ.
  Cobalt-dihydro-precorrin 6 => Cobalt-precorrin 7. Cobalt-dihydro-precorrin 6 + S-Adenosyl-L-methionine <=> Cobalt-precorrin 7 + S-Adenosyl-L-homocysteine + CO2 (R07774, EC 2.1.1.196). Catalysed by precorrin-6B C5,15-methyltransferase / cobalt-precorrin-6B C5,C15-methyltransferase: cbiE.
  Cobalt-precorrin 7 => Cobalt-precorrin 8. Cobalt-precorrin 7 + S-Adenosyl-L-methionine <=> Cobalt-precorrin 8 + S-Adenosyl-L-homocysteine (R07775, EC 2.1.1.289). Catalysed by precorrin-6B C5,15-methyltransferase / cobalt-precorrin-6B C5,C15-methyltransferase: cbiE.
  Cobyrinate => Cob(II)yrinate a,c diamide. Cobyrinate + 2 L-Glutamine + 2 ATP + 2 H2O <=> Cob(II)yrinate a,c diamide + 2 L-Glutamate + 2 ADP + 2 Orthophosphate (R05815, EC 6.3.5.11). Catalysed by cobyrinic acid a,c-diamide synthase: OQ460_18120.
  Coproporphyrin III => Fe-coproporphyrin III. Fe-coproporphyrin III + 2 H+ <=> Coproporphyrin III + Fe2+ (R11329, EC 4.99.1.9). Catalysed by protoporphyrin/coproporphyrin ferrochelatase: hemH.
  Cob(I)yrinate a,c diamide => Adenosyl cobyrinate a,c diamide. Cob(I)yrinate a,c diamide + ATP <=> Adenosyl cobyrinate a,c diamide + Triphosphate (R05220, EC 2.5.1.17). Catalysed by cob(I)alamin adenosyltransferase: cobO.
  Uroporphyrinogen I => Coproporphyrinogen I. Uroporphyrinogen I <=> Coproporphyrinogen I + 4 CO2 (R04972, EC 4.1.1.37). Catalysed by uroporphyrinogen decarboxylase: hemE.
  Heme => Heme O. Heme + H2O + trans,trans-Farnesyl diphosphate <=> Heme O + Diphosphate (R07411, EC 2.5.1.141). Catalysed by heme o synthase: cyoE (OQ460_01175), cyoE (OQ460_05745).
  Cob(I)alamin => Cobamide coenzyme. ATP + Cob(I)alamin <=> Triphosphate + Cobamide coenzyme (R01492, EC 2.5.1.17). Catalysed by cob(I)alamin adenosyltransferase: cobO.
  Cobinamide => Adenosyl cobinamide. ATP + Cobinamide <=> Triphosphate + Adenosyl cobinamide (R07268, EC 2.5.1.17). Catalysed by cob(I)alamin adenosyltransferase: cobO.

Name of this pathway: Porphyrin metabolism - Pseudomonas imrae
KEGG pathway pim00860
Class: Metabolism > Metabolism of cofactors and vitamins

Modules complete in this genome
  Heme biosynthesis, plants and bacteria, glutamate => heme (M00121)
  Cobalamin biosynthesis, cobyrinate a,c-diamide => cobalamin (M00122)
